Organism: Brevibacillus fortis. Proteins placed by automatic annotation (unreviewed entries).

Sub-pathway: phenylpyruvate from prephenate
Step 1 of 1: prephenate dehydratase (EC 4.2.1.51). Genes: pheA (C7R93_13765, A0A2P7V7A2)
  prephenate + H(+) = 3-phenylpyruvate + CO2 + H2O [RHEA:21648]

Pathway: L-phenylalanine biosynthesis (amino-acid biosynthesis) in Brevibacillus fortis.
